Protein modification > phosphorylation > protein dual-specifity phosphatase families > MAP-kinase phosphatase
Malus domestica, MapMan bin assignment (PLAZA 5.0)

Identifier: 18.4.27.1
Parent bin: Protein modification > phosphorylation > protein dual-specifity phosphatase families

Genes assigned to this bin (11):
- MD16G1184700
- MD06G1132400
- MD09G1117100
- MD07G1190200
- MD01G1120800
- MD14G1089400
- MD16G1103200
- MD13G1103000
- MD12G1096300
- MD14G1148800
- MD17G1108600
